Alpha-ribazole biosynthesis in Phascolarctobacterium succinatutens YIT 12067

Class: Nucleoside biosynthesis. Proteins placed by automatic annotation (unreviewed entries).

Sub-pathway: alpha-ribazole from 5,6-dimethylbenzimidazole
Step 1 of 2: nicotinate-nucleotide--dimethylbenzimidazole phosphoribosyltransferase (EC 2.4.2.21). Genes: HMPREF9443_00753 (E8LD29), cobT (HMPREF9443_00755, E8LD31)
  5,6-dimethylbenzimidazole + nicotinate beta-D-ribonucleotide = alpha-ribazole 5'-phosphate + nicotinate + H(+) [RHEA:11196]
